Protein homeostasis > proteolysis > aspartic-type peptidase activities
Coffea canephora, MapMan bin assignment (PLAZA 5.0)

Identifier: 19.4.3
Parent bin: Protein homeostasis > proteolysis
Child terms with annotated genes: Protein homeostasis > proteolysis > aspartic-type peptidase activities > A1-class protease (Pepsin) (60)

Protein homeostasis > proteolysis > aspartic-type peptidase activities > A1-class protease (Pepsin) (60):
- Cc00_g01130
- Cc00_g10320
- Cc00_g12660
- Cc00_g13300
- Cc00_g17490
- Cc00_g24420
- Cc00_g30290
- Cc01_g08480
- Cc01_g10070
- Cc01_g19640
- Cc01_g19650
- Cc01_g19660
- Cc02_g07570
- Cc02_g17590
- Cc02_g29650
- Cc02_g33770
- Cc02_g35860
- Cc02_g39450
- Cc03_g00020
- Cc03_g01980
- Cc03_g03180
- Cc03_g03190
- Cc03_g10720
- Cc03_g14010
- Cc04_g05320
- Cc04_g07260
- Cc04_g07330
- Cc04_g07350
- Cc04_g07360
- Cc04_g07370
- Cc04_g07380
- Cc04_g09630
- Cc04_g09640
- Cc05_g01770
- Cc05_g03500
- Cc05_g03900
- Cc05_g04080
- Cc05_g05450
- Cc05_g05460
- Cc05_g05470
- Cc05_g05480
- Cc06_g02420
- Cc06_g04820
- Cc07_g11230
- Cc07_g11240
- Cc07_g13250
- Cc07_g15650
- Cc07_g19200
- Cc08_g01930
- Cc08_g06740
- Cc08_g06750
- Cc08_g12510
- Cc09_g01440
- Cc09_g03790
- Cc10_g12140
- Cc10_g15770
- Cc11_g01090
- Cc11_g01200
- Cc11_g03040
- Cc11_g10660
